Organism: Parasporobacterium paucivorans DSM 15970. Proteins placed by automatic annotation (unreviewed entries).

Sub-pathway: CO(2) and NH(3) from carbamoyl phosphate
Step 1 of 1: carbamate kinase (EC 2.7.2.2). Genes: SAMN02745691_00491 (A0A1M6C7S4), SAMN02745691_00974 (A0A1M6EQT0)
  hydrogencarbonate + NH4(+) + ATP = carbamoyl phosphate + ADP + H2O + H(+) [RHEA:10152]

Pathway: carbamoyl phosphate degradation (metabolic intermediate metabolism) in Parasporobacterium paucivorans DSM 15970.
